A KEGG organism pathway
Organism: Kaistia sp. 32K (Prokaryotes > Bacteria > Alphaproteobacteria > Kaistia)
Projected from a reference pathway through KEGG orthologs, so not all of it need apply to this organism.

## Reactions
5-Oxopentanoate <=> Glutarate. 5-Oxopentanoate + NAD+ + H2O <=> Glutarate + NADH + H+ (R02401, EC 1.2.1.20). Catalysed by succinate-semialdehyde dehydrogenase / glutarate-semialdehyde dehydrogenase: K32_08420, davD (K32_18750), gabD_1 (K32_27740), K32_41260, gabD_2 (K32_47430).
Glutarate => Glutaryl-CoA. Glutarate + Succinyl-CoA <=> Glutaryl-CoA + Succinate (R13035, EC 2.8.3.-). Catalysed by glutaryl-CoA transferase: K32_06740.
Glutaryl-CoA => Crotonoyl-CoA. Glutaryl-CoA + Electron-transferring flavoprotein <=> Crotonoyl-CoA + Reduced electron-transferring flavoprotein + CO2 (R02488, EC 1.3.8.6). Catalysed by glutaryl-CoA dehydrogenase: gcdH (K32_06750).
Crotonoyl-CoA => (S)-3-Hydroxybutanoyl-CoA. (S)-3-Hydroxybutanoyl-CoA <=> Crotonoyl-CoA + H2O (R03026, EC 4.2.1.17). Catalysed by enoyl-CoA hydratase: fadB (K32_46520).
Acetoacetyl-CoA => Acetyl-CoA. 2 Acetyl-CoA <=> CoA + Acetoacetyl-CoA (R00238, EC 2.3.1.9). Catalysed by acetyl-CoA C-acetyltransferase: phbA (K32_39710).
L-Lysine <=> D-Lysine (R00460, EC 5.1.1.10). Catalysed by amino-acid racemase: K32_30960.
D-Lysine <=> 6-Amino-2-oxohexanoate (R13034). Catalysed by D-lysine oxidase: K32_29110.
Delta1-Piperideine-2-carboxylate => L-Pipecolate. L-Pipecolate + NADP+ <=> Delta1-Piperideine-2-carboxylate + NADPH + H+ (R02203, EC 1.5.1.21). Catalysed by delta1-piperideine-2-carboxylate reductase: K32_32390.
L-Pipecolate => (S)-2,3,4,5-Tetrahydropyridine-2-carboxylate. (S)-2,3,4,5-Tetrahydropyridine-2-carboxylate <=> L-Pipecolate (R08414). Catalysed by L-pipecolate oxidase: ordL (K32_16470).
L-2-Aminoadipate 6-semialdehyde <=> L-2-Aminoadipate (R13037). Catalysed by L-aminoadipate-semialdehyde dehydrogenase: K32_16460.
[Dihydrolipoyllysine-residue succinyltransferase] S-glutaryldihydrolipoyllysine => Glutaryl-CoA. Glutaryl-CoA + Enzyme N6-(dihydrolipoyl)lysine <=> CoA + [Dihydrolipoyllysine-residue succinyltransferase] S-glutaryldihydrolipoyllysine (R02571, EC 2.3.1.61). Catalysed by 2-oxoglutarate dehydrogenase E2 component (dihydrolipoamide succinyltransferase): sucB (K32_42620).
Enzyme N6-(dihydrolipoyl)lysine => Enzyme N6-(lipoyl)lysine. Enzyme N6-(dihydrolipoyl)lysine + NAD+ <=> Enzyme N6-(lipoyl)lysine + NADH + H+ (R07618, EC 1.8.1.4). Catalysed by dihydrolipoyl dehydrogenase: K32_20710, K32_42610.
L-Lysine <=> (3S)-3,6-Diaminohexanoate (R00461, EC 5.4.3.2). Catalysed by lysine 2,3-aminomutase: K32_22330.
D-Lysine <=> 6-Amino-2-oxohexanoate. D-Lysine + 2-Oxo acid <=> 6-Amino-2-oxohexanoate + D-Amino acid (R02851, EC 2.6.1.21). Catalysed by D-alanine transaminase: K32_20850.
4-Trimethylammoniobutanal => 4-Trimethylammoniobutanoate. 4-Trimethylammoniobutanal + NAD+ + H2O <=> 4-Trimethylammoniobutanoate + NADH + H+ (R03283, EC 1.2.1.3). Catalysed by aldehyde dehydrogenase (NAD+): K32_25920, K32_46860, K32_49810.

Name of this pathway: Lysine degradation - Kaistia sp. 32K
KEGG pathway kai00310
Class: Metabolism > Amino acid metabolism
